Protein glycosylation in Nonomuraea terrae

Class: Protein modification. Proteins placed by automatic annotation (unreviewed entries).

Other members. Genes: E1286_10140 (A0A4R4Z100), E1286_10150 (A0A4R4Z3E8)
